Glycine cleavage in Schleiferilactobacillus harbinensis NSMJ42

Genome GCF_008694105.1 (Bacilli); 1 of 5 orthologous groups present.

- Lpd, Dihydrolipoyl dehydrogenase (COG1249; EC 1.8.1.4): FMM01_RS11580 (WP_150392626.1, 443 aa), FMM01_RS15000 (WP_150393054.1, 446 aa)
Not found in this genome: GcvP1 (COG0403), GcvP2 (COG1003), GcvT (COG0404), GcvH (COG0509)
